EMBL GEMs Oceanisphaera profunda SM1222: Nitrogen metabolism
Organism: Oceanisphaera profunda SM1222
11 reactions and 8 genes.
The model file names no subsystems; reactions are grouped by the subsystem or pathway that their identifiers have in BiGG, VMH, KEGG or MetaCyc, so a group may be only a fragment of its pathway.

reaction | equation | compartment | EC | gene rule | PMID
ALLTN: Allantoinase | Allantoin + H2O => Allantoate + H+ | cytosol | 3.5.2.5 | WP_087035228.1 | -
CBMKr: Carbamate kinase | ATP + CO2 + Ammonium <=> ADP + Carbamoyl phosphate + 2 H+ | cytosol | 2.7.2.2 | WP_087038823.1 | -
CYNTAH: Cyanate aminohydrolase | Cyanate + 3 H+ + Bicarbonate => 2 CO2 + Ammonium | cytosol | 4.2.1.104 | - | -
NO3R1bpp: Nitrate reductase (Ubiquinol-8) | Ubiquinol-8 [cytosol] + Nitrate [periplasm] => Ubiquinone-8 [cytosol] + H2O [periplasm] + Nitrite [periplasm] | several | - | WP_087034664.1 and WP_087034665.1 and WP_087034666.1 | -
NO3R2bpp: Nitrate reductase (Menaquinol-8) (periplasm) | Menaquinol 8 [cytosol] + Nitrate [periplasm] => Menaquinone 8 [cytosol] + H2O [periplasm] + Nitrite [periplasm] | several | 1.7.99.4 | WP_087034664.1 and WP_087034665.1 and WP_087034666.1 | -
NODOx: Nitric oxide dioxygenase | NADH + 2 Nitric oxide + 2 O2 => H+ + NAD+ + 2 Nitrate | cytosol | 1.14.12.17 | WP_087035004.1 | -
NO3R3pp: Nitrate reductase (Cytochrome c) periplasmic | 4 H+ [cytosol] + Nitrate [cytosol] + 2 Ferrocytochrome C [cytosol] => H2O [cytosol] + Nitrite [cytosol] + 2 H+ [periplasm] + 2 Ferricytochrome c [cytosol] | several | - | - | -
NODOy: Nitric oxide dioxygenase | NADPH + 2 Nitric oxide + 2 O2 => H+ + NADP+ + 2 Nitrate | cytosol | 1.14.12.17 | WP_087035004.1 | -
NORZpp: Nitric Oxide reductase (cytochrome b) periplasmic | Menaquinol 8 [cytosol] + 2 Nitric oxide [periplasm] => Menaquinone 8 [cytosol] + H2O [periplasm] + Nitrous oxide [periplasm] | several | - | WP_087036599.1 | -
TYROXDApp: Tyramine:oxygen oxidoreductase(deaminating)(flavin-containing) (periplasm) | H2O + O2 + Tyramine => 4-Hydroxyphenylacetaldehyde + Hydrogen peroxide + Ammonium | periplasm | 1.4.99.4 | - | -
UGLYCH: Ureidoglycolate hydrolase | 2 H+ + H2O + (-)-Ureidoglycolate => CO2 + Glyoxylate + 2 Ammonium | cytosol | 3.5.3.19 | WP_087035224.1 | -

Genes: WP_087035228.1, WP_087038823.1, WP_087034664.1, WP_087034665.1, WP_087034666.1, WP_087035004.1, WP_087036599.1, WP_087035224.1